Mitochondrial biogenesis

Organism: Plasmodium falciparum
Source: Reactome R-PFA-1592230; GO: mitochondrion organization (GO:0007005)

Inferred computationally, by protein orthology, from the curated human pathway; names of forms and residue numbers follow that pathway's proteins.

Parent pathway: Organelle biogenesis and maintenance
Contains the pathways:
- Transcriptional activation of mitochondrial biogenesis

PMID: 21629705, 19276888, 21757760, 19008463, 18430751, 20933024, 22817841, 19076454, 22146081, 19575678, 19682549, 19262508, 15744310, 20533901, 20649548, 21543634, 22265687

Members (sub-pathways included) (3): PF3D7_1311700, PF3D7_1404100, Sir2A